A KEGG organism pathway
Organism: Ovis canadensis (bighorn sheep) (Eukaryotes > Animals > Mammals > Artiodactyla)
Genes are placed on KEGG's reference pathway by orthology. The organism may not use every step.
Only part of this genome's gene assignments is listed here.

[Interactions and regulation (reference wiring, genes placed by orthology)]
RFNG/LFNG/MFNG activates and inhibits NOTCH1/NOTCH2/NOTCH4.
NOTCH1/NOTCH2/NOTCH4 is linked to RBPJ via Notch intracellular domain.
RBPJ induces expression of HES1 and HEYL/HEY2/HEY1.
RBPJ binds SNW1.
DLL3/DLL4/DLL1 activates NOTCH1/NOTCH2/NOTCH4.
JAG1 activates and inhibits NOTCH1/NOTCH2/NOTCH4.
ADAM17 activates NOTCH1/NOTCH2/NOTCH4.
NUMBL/NUMB inhibits NOTCH1/NOTCH2/NOTCH4.
The complex of APH1A/APH1B + PSEN1/PSEN2 + PSENEN + NCSTN activates NOTCH1/NOTCH2/NOTCH4.
CREBBP group (CREBBP, EP300, KAT2B, KAT2A) activates RBPJ.
DVL1/DVL3/DVL2 inhibits NOTCH1/NOTCH2/NOTCH4.
SPEN inhibits RBPJ.
The complex of HDAC1/HDAC2 + CTBP2/CTBP1 inhibits RBPJ.
HES1 inhibits RBPJ.
The complex of HDAC1/HDAC2 + TLE7 group (TLE7, TLE4, TLE2, TLE6, TLE3, 138433508 [GRO]) inhibits RBPJ.
The complex of HDAC1/HDAC2 + NCOR2 inhibits RBPJ.

[Genes]
DVL1 (138416564): segment polarity protein dishevelled [K02353]
DVL3 (138435188): segment polarity protein dishevelled [K02353]
DVL2 (138447490): segment polarity protein dishevelled [K02353]
NOTCH1 (138435365): Notch 1 [K02599]
CTBP2 (138427464): C-terminal binding protein [K04496; EC 1.1.1.428]
CTBP1 (138442234): C-terminal binding protein [K04496; EC 1.1.1.428]
TLE7 (138418077): groucho [K04497]
TLE4 (138433507): groucho [K04497]
138433508: groucho [K04497]
TLE2 (138440277): groucho [K04497]
TLE6 (138440280): groucho [K04497]
TLE3 (138444305): groucho [K04497]
CREBBP (138429303): E1A/CREB-binding protein [K04498; EC 2.3.1.48]
EP300 (138437944): E1A/CREB-binding protein [K04498; EC 2.3.1.48]
PSEN1 (138443873): presenilin 1 [K04505; EC 3.4.23.-]
PSEN2 (138416022): presenilin 2 [K04522; EC 3.4.23.-]
RFNG (138414444): fringe [K05948; EC 2.4.1.222]
LFNG (138429596): fringe [K05948; EC 2.4.1.222]
MFNG (138435933): fringe [K05948; EC 2.4.1.222]
DLL3 (138418130): delta [K06051]
DLL4 (138444382): delta [K06051]
DLL1 (138445420): delta [K06051]
JAG1 (138417281): jagged-1 [K06052]
RBPJ (138442456): recombining binding protein suppressor of hairless [K06053]
HES1 (138434692): hairy and enhancer of split 1 [K06054]
NUMBL (138418871): numb [K06057]
NUMB (138443869): numb [K06057]
ADAM17 (138436652): disintegrin and metalloproteinase domain-containing protein 17 [K06059; EC 3.4.24.86]
KAT2B (138436623): histone acetyltransferase [K06062; EC 2.3.1.48]
KAT2A (138447589): histone acetyltransferase [K06062; EC 2.3.1.48]
SNW1 (138443938): SNW domain-containing protein 1 [K06063]
NCOR2 (138422558): nuclear receptor co-repressor 2 [K06065]
HDAC1 (138434284): histone deacetylase 1/2 [K06067; EC 3.5.1.98]
HDAC2 (138444719): histone deacetylase 1/2 [K06067; EC 3.5.1.98]
PSENEN (138418801): presenilin enhancer 2 [K06170]
NCSTN (138416488): nicastrin [K06171]
APH1A (138432684): gamma-secretase subunit APH-1 [K06172]
APH1B (138443600): gamma-secretase subunit APH-1 [K06172]
HEYL (138418671): hairy and enhancer of split related with YRPW motif [K09091]
HEY2 (138445236): hairy and enhancer of split related with YRPW motif [K09091]
HEY1 (138446226): hairy and enhancer of split related with YRPW motif [K09091]
NOTCH2 (138446925): Notch 2 [K20994]
NOTCH4 (138425244): Notch 4 [K20996]
SPEN (138416551): Msx2-interacting protein [K25100]

This pathway is Notch signaling pathway - Ovis canadensis (bighorn sheep).
KEGG pathway ocan04330
Class: Environmental Information Processing > Signal transduction

The Notch signaling pathway is an evolutionarily conserved, intercellular signaling mechanism essential for proper embryonic development in all metazoan organisms in the Animal kingdom. The Notch proteins (Notch1-Notch4 in vertebrates) are single-pass receptors that are activated by the Delta (or Delta-like) and Jagged/Serrate families of membrane-bound ligands. They are transported to the plasma membrane as cleaved, but otherwise intact polypeptides. Interaction with ligand leads to two additional proteolytic cleavages that liberate the Notch intracellular domain (NICD) from the plasma membrane. The NICD translocates to the nucleus, where it forms a complex with the DNA binding protein CSL, displacing a histone deacetylase (HDAc)-co-repressor (CoR) complex from CSL. Components of an activation complex, such as MAML1 and histone acetyltransferases (HATs), are recruited to the NICD-CSL complex, leading to the transcriptional activation of Notch target genes.
